Lactose degradation in Streptococcus gallolyticus

Class: Carbohydrate metabolism. Proteins placed by automatic annotation (unreviewed entries).

Sub-pathway: D-galactose 6-phosphate and beta-D-glucose from lactose 6-phosphate
Step 1 of 1: 6-phospho-beta-galactosidase (EC 3.2.1.85). Genes: SAMN05660328_10463 (A0A139R3F2), lacG (SAMN05660328_101612, A0A1I7FV76)
  a 6-phospho-beta-D-galactoside + H2O = D-galactose 6-phosphate + an alcohol [RHEA:24568]
